Lysine biosynthesis - Meiothermus taiwanensis
KEGG pathway mtai00300
Organism: Meiothermus taiwanensis (Prokaryotes > Bacteria > Deinococcota > Meiothermus)
Genes are placed on KEGG's reference pathway by orthology. The organism may not use every step.
Class: Metabolism > Amino acid metabolism

## Lysine biosynthesis, 2-oxoglutarate => 2-oxoadipate (module M00433, complete in this genome)
(1) 2-Oxoglutarate + Acetyl-CoA => (R)-2-Hydroxybutane-1,2,4-tricarboxylate. Acetyl-CoA + H2O + 2-Oxoglutarate <=> (R)-2-Hydroxybutane-1,2,4-tricarboxylate + CoA (R00271, EC 2.3.3.14). Catalysed by homocitrate synthase: Mtai_v1c23280.
(2) (R)-2-Hydroxybutane-1,2,4-tricarboxylate <=> (Z)-But-1-ene-1,2,4-tricarboxylate. (R)-2-Hydroxybutane-1,2,4-tricarboxylate <=> (Z)-But-1-ene-1,2,4-tricarboxylate + H2O (R03444, EC 4.2.1.114). Catalysed by methanogen homoaconitase large subunit: Mtai_v1c23270; methanogen homoaconitase small subunit: Mtai_v1c23260.
(3) (Z)-But-1-ene-1,2,4-tricarboxylate <=> Homoisocitrate. Homoisocitrate <=> (Z)-But-1-ene-1,2,4-tricarboxylate + H2O (R04371, EC 4.2.1.114). Catalysed by methanogen homoaconitase large subunit: Mtai_v1c23270; methanogen homoaconitase small subunit: Mtai_v1c23260.
Alternative to steps 2-3: (R)-2-Hydroxybutane-1,2,4-tricarboxylate <=> Homoisocitrate (R09720, EC 4.2.1.114). Catalysed by methanogen homoaconitase large subunit: Mtai_v1c23270; methanogen homoaconitase small subunit: Mtai_v1c23260.
(4) Homoisocitrate <=> 2-Oxoadipate. Homoisocitrate + NAD+ <=> 2-Oxoadipate + CO2 + NADH + H+ (R01934, EC 1.1.1.87). Catalysed by homoisocitrate dehydrogenase: Mtai_v1c23390.

## Lysine biosynthesis, succinyl-DAP pathway, aspartate => lysine (module M00016, partly present)
(1) L-Aspartate => 4-Phospho-L-aspartate. ATP + L-Aspartate <=> ADP + 4-Phospho-L-aspartate (R00480, EC 2.7.2.4). Catalysed by aspartate kinase: Mtai_v1c07260.
(2) 4-Phospho-L-aspartate => L-Aspartate 4-semialdehyde. L-Aspartate 4-semialdehyde + Orthophosphate + NADP+ <=> 4-Phospho-L-aspartate + NADPH + H+ (R02291, EC 1.2.1.11). Catalysed by aspartate-semialdehyde dehydrogenase: Mtai_v1c13200.
(3) L-Aspartate 4-semialdehyde => (2S,4S)-4-Hydroxy-2,3,4,5-tetrahydrodipicolinate. L-Aspartate 4-semialdehyde + Pyruvate <=> (2S,4S)-4-Hydroxy-2,3,4,5-tetrahydrodipicolinate + H2O (R10147, EC 4.3.3.7). Catalysed by 4-hydroxy-tetrahydrodipicolinate synthase: Mtai_v1c16400.
(4) (2S,4S)-4-Hydroxy-2,3,4,5-tetrahydrodipicolinate => 2,3,4,5-Tetrahydrodipicolinate. Reaction R04198 or R04199. No gene is listed for this step.
(5) 2,3,4,5-Tetrahydrodipicolinate => N-Succinyl-2-L-amino-6-oxoheptanedioate. Reaction R04365. No gene is listed for this step.
(6) N-Succinyl-2-L-amino-6-oxoheptanedioate <=> N-Succinyl-LL-2,6-diaminoheptanedioate. N-Succinyl-LL-2,6-diaminoheptanedioate + 2-Oxoglutarate <=> N-Succinyl-2-L-amino-6-oxoheptanedioate + L-Glutamate (R04475, EC 2.6.1.17). Catalysed by N-succinyldiaminopimelate aminotransferase: Mtai_v1c14510.
(7) N-Succinyl-LL-2,6-diaminoheptanedioate => LL-2,6-Diaminoheptanedioate. N-Succinyl-LL-2,6-diaminoheptanedioate + H2O <=> Succinate + LL-2,6-Diaminoheptanedioate (R02734, EC 3.5.1.18). Catalysed by succinyl-diaminopimelate desuccinylase: Mtai_v1c03030.
(8) LL-2,6-Diaminoheptanedioate <=> meso-2,6-Diaminoheptanedioate. Reaction R02735. No gene is listed for this step.
(9) meso-2,6-Diaminoheptanedioate => L-Lysine. meso-2,6-Diaminoheptanedioate <=> L-Lysine + CO2 (R00451, EC 4.1.1.20). Catalysed by diaminopimelate decarboxylase: Mtai_v1c22300.

## Lysine biosynthesis, mediated by LysW, 2-aminoadipate => lysine (module M00031, partly present)
(1) L-2-Aminoadipate => LysW-gamma-L-alpha-aminoadipate. L-2-Aminoadipate + alpha-Aminoadipate carrier protein LysW + ATP <=> LysW-gamma-L-alpha-aminoadipate + ADP + Orthophosphate (R09775, EC 6.3.2.43). Catalysed by [lysine-biosynthesis-protein LysW]---L-2-aminoadipate ligase: Mtai_v1c23230.
(2) LysW-gamma-L-alpha-aminoadipate => LysW-gamma-L-alpha-aminoadipyl 6-phosphate. LysW-gamma-L-alpha-aminoadipate + ATP <=> LysW-gamma-L-alpha-aminoadipyl 6-phosphate + ADP (R09776, EC 2.7.2.17). Catalysed by [amino group carrier protein]-L-2-aminoadipate/L-glutamate 6-kinase: Mtai_v1c23200.
(3) LysW-gamma-L-alpha-aminoadipyl 6-phosphate => LysW-gamma-L-alpha-aminoadipate 6-semialdehyde. LysW-gamma-L-alpha-aminoadipyl 6-phosphate + NADPH + H+ <=> LysW-gamma-L-alpha-aminoadipate 6-semialdehyde + NADP+ + Orthophosphate (R09777, EC 1.2.1.103). Catalysed by [amino group carrier protein]-6-phospho-L-2-aminoadipate/5-phospho-L-glutamate reductase: Mtai_v1c23220.
(4) LysW-gamma-L-alpha-aminoadipate 6-semialdehyde => LysW-gamma-L-lysine. Reaction R09778. No gene is listed for this step.
(5) LysW-gamma-L-lysine => L-Lysine. LysW-gamma-L-lysine + H2O <=> L-Lysine + alpha-Aminoadipate carrier protein LysW (R09779, EC 3.5.1.130). Catalysed by [amino group carrier protein]-lysine/ornithine hydrolase: Mtai_v1c00240.

## Further reactions
2-Oxoadipate <=> L-2-Aminoadipate. L-2-Aminoadipate + 2-Oxoglutarate <=> 2-Oxoadipate + L-Glutamate (R01939, EC 2.6.1.39). Catalysed by 2-aminoadipate transaminase: Mtai_v1c06450, Mtai_v1c19000.
meso-2,6-Diaminoheptanedioate => UDP-N-acetylmuramoyl-L-alanyl-gamma-D-glutamyl-meso-2,6-diaminopimelate. ATP + UDP-N-acetylmuramoyl-L-alanyl-D-glutamate + meso-2,6-Diaminoheptanedioate <=> ADP + Orthophosphate + UDP-N-acetylmuramoyl-L-alanyl-gamma-D-glutamyl-meso-2,6-diaminopimelate (R02788, EC 6.3.2.13). Catalysed by UDP-N-acetylmuramoyl-L-alanyl-D-glutamate--2,6-diaminopimelate ligase: Mtai_v1c06110.
UDP-N-acetylmuramoyl-L-alanyl-gamma-D-glutamyl-meso-2,6-diaminopimelate => UDP-N-acetylmuramoyl-L-alanyl-D-glutamyl-6-carboxy-L-lysyl-D-alanyl-D-alanine. ATP + UDP-N-acetylmuramoyl-L-alanyl-gamma-D-glutamyl-meso-2,6-diaminopimelate + D-Alanyl-D-alanine <=> ADP + Orthophosphate + UDP-N-acetylmuramoyl-L-alanyl-D-glutamyl-6-carboxy-L-lysyl-D-alanyl-D-alanine (R04617, EC 6.3.2.10). Catalysed by UDP-N-acetylmuramoyl-tripeptide--D-alanyl-D-alanine ligase: murF (Mtai_v1c09870).
L-Homoserine <=> L-Aspartate 4-semialdehyde. L-Homoserine + NAD+ <=> L-Aspartate 4-semialdehyde + NADH + H+ (R01773, EC 1.1.1.3). Catalysed by homoserine dehydrogenase: Mtai_v1c20180.
L-Homoserine <=> L-Aspartate 4-semialdehyde. L-Homoserine + NADP+ <=> L-Aspartate 4-semialdehyde + NADPH + H+ (R01775, EC 1.1.1.3). Catalysed by homoserine dehydrogenase: Mtai_v1c20180.

## Other genes on the map
Mtai_v1c23240: lysine biosynthesis protein LysW [K05826]

## Modules complete in this genome
Lysine biosynthesis, 2-oxoglutarate => 2-oxoadipate (M00433)
